Starch and sucrose metabolism - Geosporobacter ferrireducens
KEGG pathway gfe00500
Organism: Geosporobacter ferrireducens (Prokaryotes > Bacteria > Clostridia > Geosporobacter)
Genes are placed on KEGG's reference pathway by orthology. The organism may not use every step.
Class: Metabolism > Carbohydrate metabolism

[Glycogen biosynthesis, glucose-1P => glycogen/starch (module M00854, complete in this genome)]
1) D-Glucose 1-phosphate => UDP-glucose. UTP + D-Glucose 1-phosphate <=> Diphosphate + UDP-glucose (R00289, EC 2.7.7.9). Catalysed by UTP--glucose-1-phosphate uridylyltransferase: Gferi_02660, Gferi_11290, Gferi_19550, Gferi_27015.
2) UDP-glucose => Amylose. Reaction R00292. No gene is listed for this step.
3) From the substrate of step 1: D-Glucose 1-phosphate => ADP-glucose. ATP + D-Glucose 1-phosphate <=> Diphosphate + ADP-glucose (R00948, EC 2.7.7.27). Catalysed by glucose-1-phosphate adenylyltransferase: Gferi_20640, Gferi_20645.
4) ADP-glucose => Amylose. ADP-glucose + Amylose <=> ADP + Amylose (R02421, EC 2.4.1.21). Catalysed by starch synthase: Gferi_20635.
5) Amylose <=> Starch (R02110, EC 2.4.1.18). Catalysed by 1,4-alpha-glucan branching enzyme: Gferi_20650.

[Glycogen degradation, glycogen => glucose-6P (module M00855, partly present)]
1) Starch => D-Glucose 1-phosphate. Starch + Orthophosphate <=> Amylose + D-Glucose 1-phosphate (R02111, EC 2.4.1.1). Catalysed by glycogen phosphorylase: Gferi_20630, Gferi_20870; 4-alpha-glucanotransferase: Gferi_20865.
2) D-Glucose 1-phosphate <=> D-Glucose 6-phosphate (R08639, EC 5.4.2.2). Catalysed by phosphoglucomutase: Gferi_10925; phosphomannomutase / phosphoglucomutase: Gferi_25635.

[Further reactions]
- D-Glucose 1-phosphate => CDP-glucose. CTP + D-Glucose 1-phosphate <=> Diphosphate + CDP-glucose (R00956, EC 2.7.7.33). Catalysed by glucose-1-phosphate cytidylyltransferase: Gferi_26800.
- D-Glucose => D-Glucose 6-phosphate. ATP + D-Glucose <=> ADP + D-Glucose 6-phosphate (R00299, EC 2.7.1.2). Catalysed by glucokinase: Gferi_06700, Gferi_14215, Gferi_23060.
- alpha,alpha-Trehalose => D-Glucose + beta-D-Glucose 1-phosphate. alpha,alpha-Trehalose + Orthophosphate <=> D-Glucose + beta-D-Glucose 1-phosphate (R02727, EC 2.4.1.64). Catalysed by alpha,alpha-trehalose phosphorylase: Gferi_06785.
- beta-D-Glucose 1-phosphate <=> D-Glucose 6-phosphate (R11310, EC 5.4.2.6). Catalysed by beta-phosphoglucomutase: Gferi_06780.
- D-Glucose 6-phosphate <=> D-Fructose 6-phosphate (R00771, EC 5.3.1.9). Catalysed by glucose-6-phosphate isomerase: Gferi_23065; glucose-6-phosphate isomerase, archaeal: Gferi_19115, Gferi_19120.
- alpha,alpha-Trehalose => alpha,alpha'-Trehalose 6-phosphate. alpha,alpha-Trehalose + Protein N(pi)-phospho-L-histidine <=> alpha,alpha'-Trehalose 6-phosphate + Protein histidine (R02780, EC 2.7.1.201). Catalysed by sugar PTS system EIIA component: Gferi_15535.
- Cellobiose => D-Glucose. Cellobiose + H2O <=> 2 D-Glucose (R00306, EC 3.2.1.21). Catalysed by beta-glucosidase: Gferi_15020.
- Cellobiose => D-Glucose 1-phosphate + D-Glucose. Cellobiose + Orthophosphate <=> D-Glucose 1-phosphate + D-Glucose (R00952, EC 2.4.1.20). Catalysed by cellobiose phosphorylase: Gferi_06835, Gferi_06840.
- Cellobiose => 6-Phospho-beta-D-glucosyl-(1,4)-D-glucose. Protein N(pi)-phospho-L-histidine + Cellobiose <=> Protein histidine + 6-Phospho-beta-D-glucosyl-(1,4)-D-glucose (R11172, EC 2.7.1.205). Catalysed by cellobiose PTS system EIIA component: Gferi_02830; cellobiose PTS system EIIB component: Gferi_02860; cellobiose PTS system EIIC component: Gferi_02845.
- Cellodextrin => Cellobiose + D-Glucose. Cellodextrin + (n-2) H2O <=> (n-2) D-Glucose + Cellobiose (R02887, EC 3.2.1.21). Catalysed by beta-glucosidase: Gferi_15020.
- Maltose => D-Glucose. Maltose + H2O <=> 2 D-Glucose (R00028, EC 3.2.1.20). Catalysed by alpha-glucosidase: Gferi_20860.
- Maltose => Maltose 6'-phosphate. Protein N(pi)-phospho-L-histidine + Maltose <=> Protein histidine + Maltose 6'-phosphate (R04111, EC 2.7.1.208). Catalysed by sugar PTS system EIIA component: Gferi_15535.
- Maltose => D-Glucose + Amylose. Amylose + n D-Glucose <=> n Maltose (R05196, EC 2.4.1.25). Catalysed by 4-alpha-glucanotransferase: Gferi_20865.
- Sucrose => D-Glucose + D-Fructose. Sucrose + H2O <=> D-Fructose + D-Glucose (R00801, EC 3.2.1.20). Catalysed by alpha-glucosidase: Gferi_20860.
- D-Fructose => D-Fructose 6-phosphate. ATP + D-Fructose <=> ADP + D-Fructose 6-phosphate (R00760, EC 2.7.1.4). Catalysed by fructokinase: Gferi_14220.
- beta-D-Glucoside => D-Glucose. beta-D-Glucoside + H2O <=> D-Glucose + ROH (R03527, EC 3.2.1.21). Catalysed by beta-glucosidase: Gferi_15020.

[Compounds on the reference map, across all species]
UDP-glucose; D-Glucose; D-Fructose 6-phosphate; Sucrose; D-Glucose 6-phosphate; D-Fructose; D-Glucose 1-phosphate; Cellobiose; Maltose; Isomaltose; Starch; Dextran; GDP-glucose; ADP-glucose; CDP-glucose; beta-D-Glucose 1-phosphate; alpha,alpha'-Trehalose 6-phosphate; Amylose; Dextrin; Cellulose; beta-D-Glucoside; 1,3-beta-D-Glucan; Cyclomaltodextrin; alpha,alpha-Trehalose; alpha-D-Glucose 1,6-bisphosphate; Levanbiose; Cellodextrin; Maltodextrin; Sucrose 6'-phosphate; Maltose 6'-phosphate; (2,1-beta-D-Fructosyl)n; 6-Phospho-beta-D-glucosyl-(1,4)-D-glucose; 3-Ketosucrose; Levan; 1-alpha-D-[(1->4)-alpha-D-Glucosyl](n-1)-alpha-D-glucopyranoside; Sucrose 6-phosphate; alpha-Maltose 1-phosphate

[Modules complete in this genome]
- Glycogen biosynthesis, glucose-1P => glycogen/starch (M00854)

[Related pathways]
- Glycolysis / Gluconeogenesis; Amino sugar and nucleotide sugar metabolism
